MapMan bin: Amino acid metabolism > degradation > lysine
Species: Eragrostis curvula
Database: MapMan bin assignment (PLAZA 5.0)
Identifier: 4.2.4
Parent bin: Amino acid metabolism > degradation
Child terms with annotated genes: Amino acid metabolism > degradation > lysine > bifunctional lysine ketoglutarate reductase and saccharopine dehydrogenase (1); Amino acid metabolism > degradation > lysine > piperideine-6-carboxylate dehydrogenase (1); Amino acid metabolism > degradation > lysine > D-2-hydroxyglutarate synthase (1); Amino acid metabolism > degradation > lysine > D-2-hydroxyglutarate dehydrogenase (2)

Amino acid metabolism > degradation > lysine > bifunctional lysine ketoglutarate reductase and saccharopine dehydrogenase (1):
EJB05_20414

Amino acid metabolism > degradation > lysine > piperideine-6-carboxylate dehydrogenase (1):
EJB05_43213

Amino acid metabolism > degradation > lysine > D-2-hydroxyglutarate synthase (1):
EJB05_22074

Amino acid metabolism > degradation > lysine > D-2-hydroxyglutarate dehydrogenase (2):
EJB05_15538, EJB05_15537
